Glyoxylate cycle in Sedimentitalea nanhaiensis

Class: Carbohydrate metabolism. Proteins placed by automatic annotation (unreviewed entries).

Sub-pathway: (S)-malate from isocitrate
Step 2 of 2: malate synthase (EC 2.3.3.9). Genes: glcB (SAMN05216236_12330, A0A1I7D5S0)
  glyoxylate + acetyl-CoA + H2O = (S)-malate + CoA + H(+) [RHEA:18181]
